Methylglyoxal degradation in Ziziphus jujuba

Class: Secondary metabolite metabolism. Proteins placed by automatic annotation (unreviewed entries).

Sub-pathway: (R)-lactate from methylglyoxal
Step 1 of 2: lactoylglutathione lyase (EC 4.4.1.5). Genes: LOC107419809 (A0A6P3ZV29), LOC107420671 (A0A6P4AHC2)
  (R)-S-lactoylglutathione = methylglyoxal + glutathione [RHEA:19069]
